Corynebacterium diphtheriae HC01
================================

Carbohydrate-active enzymes of this genome, by CAZy family (locus or protein name [GenBank protein]).
Taxonomy ID: 698967
Lineage: cellular organisms; Bacteria; Bacillati; Actinomycetota; Actinomycetes; Mycobacteriales; Corynebacteriaceae; Corynebacterium; Corynebacterium diphtheriae
Glycoside Hydrolases (GH) in 20 proteins; GlycosylTransferases (GT) in 23 proteins; Carbohydrate Esterases (CE) in 6 proteins; Carbohydrate-Binding Modules (CBM) in 3 proteins

GH3
  CDHC01_2060 [AEX75301.1]
GH13
  CDHC01_0975 (GlgE) [AEX74226.1]
  CDHC01_0470 [AEX73723.1]
  CDHC01_0471 [AEX73724.1]
GH18
  CDHC01_2077 (fragment) [AEX75318.1]
GH25
  CDHC01_2193 [AEX75434.1]
GH32
  CDHC01_0897 [AEX74148.1]
GH33
  CDHC01_0286 [AEX73539.1]
  CDHC01_0481 (NanH) [AEX73734.1]
GH76
  CDHC01_1988 [AEX75229.1]
GH77
  CDHC01_1661 (MalQ) [AEX74905.1]
GH183
  CDHC01_1914 [AEX75158.1]
GHnc
  CDHC01_0824 [AEX74077.1]
  CDHC01_0787 (RpfB) [AEX74040.1]
  CDHC01_0701 [AEX73954.1]
  CDHC01_1999 [AEX75240.1]
  CDHC01_0720 [AEX73973.1]
GT2
  CDHC01_2088 (GlfT) [AEX75329.1]
  CDHC01_1156 (Ppm1) [AEX74407.1]
  CDHC01_0168 [AEX73421.1]
  CDHC01_0619 (WbbL) [AEX73872.1]
GT4
  CDHC01_0899 (GlgA) [AEX74150.1]
  CDHC01_1557 (Pimb') [AEX74801.1]
  CDHC01_0327 (MshA) [AEX73580.1]
  CDHC01_0365 (PimB) [AEX73618.1]
  CDHC01_1326 (PimA) [AEX74575.1]
  CDHC01_2065 [AEX75306.1]
GT20
  CDHC01_1861 (OtsA) [AEX75105.1]
GT28
  CDHC01_1535 (MurG) [AEX74779.1]
GT39
  CDHC01_0781 [AEX74034.1]
GT51
  CDHC01_2181 (Pbp1A) [AEX75422.1]
  CDHC01_0251 (Pbp1B) [AEX73504.1]
GT53
  CDHC01_0159 (EmbC) [AEX73412.1]
GT81
  CDHC01_0893 [AEX74144.1]
GT85
  CDHC01_0160 (AftA) [AEX73413.1]
GT87
  CDHC01_1937 [AEX75181.1]
  CDHC01_2152 [AEX75393.1]
GT89
  CDHC01_2085 (AftB) [AEX75326.1]
GT119
  CDHC01_1536 (Ftsw2) [AEX74780.1]
  CDHC01_0045 (Ftsw1) [AEX73298.1]
CE1
  CDHC01_2083 (CmtC) [AEX75324.1]
  CDHC01_2084 (CmtB) [AEX75325.1]
CE4
  CDHC01_0181 [AEX73434.1]
CE9
  CDHC01_0458 [AEX73711.1]
CE14
  CDHC01_0834 (McA) [AEX74087.1]
  CDHC01_0879 (MshB) [AEX74130.1]
CBM48+GH13
  CDHC01_0810 [AEX74063.1]
  CDHC01_1509 (GlgX) [AEX74753.1]
  CDHC01_0974 (GlgB) [AEX74225.1]